A KEGG organism pathway
Organism: Leadbettera azotonutricia (Prokaryotes > Bacteria > Spirochaetota > Leadbettera)
Genes are placed on KEGG's reference pathway by orthology. The organism may not use every step.

[Reaction sequence 1]
1) D-Glucose 1-phosphate => dTDP-glucose. dTTP + D-Glucose 1-phosphate <=> Diphosphate + dTDP-glucose (R02328, EC 2.7.7.24). Catalysed by glucose-1-phosphate thymidylyltransferase: rfbA (TREAZ_3038).
2) dTDP-glucose => dTDP-4-oxo-6-deoxy-D-glucose. dTDP-glucose <=> dTDP-4-oxo-6-deoxy-D-glucose + H2O (R06513, EC 4.2.1.46). Catalysed by dTDP-glucose 4,6-dehydratase: rfbB (TREAZ_3041).
3) dTDP-4-oxo-6-deoxy-D-glucose <=> dTDP-4-dehydro-beta-L-rhamnose (R06514, EC 5.1.3.13). Catalysed by dTDP-4-dehydrorhamnose 3,5-epimerase: rfbC (TREAZ_3039).
4) dTDP-4-dehydro-beta-L-rhamnose => dTDP-L-rhamnose. dTDP-L-rhamnose + NADP+ <=> dTDP-4-dehydro-beta-L-rhamnose + NADPH + H+ (R02777, EC 1.1.1.133). Catalysed by dTDP-4-dehydrorhamnose reductase: rfbD (TREAZ_3040).

[Further reactions]
  D-Glucose 1-phosphate <=> D-Glucose 6-phosphate (R08639, EC 5.4.2.2). Catalysed by phosphoglucomutase: TREAZ_0938.
  myo-Inositol => 2,4,6/3,5-Pentahydroxycyclohexanone. myo-Inositol + NAD+ <=> 2,4,6/3,5-Pentahydroxycyclohexanone + NADH + H+ (R01183, EC 1.1.1.18). Catalysed by myo-inositol 2-dehydrogenase / D-chiro-inositol 1-dehydrogenase: TREAZ_0230.
  D-Glucose => D-Glucose 6-phosphate. ATP + D-Glucose <=> ADP + D-Glucose 6-phosphate (R00299, EC 2.7.1.1, 2.7.1.2). Catalysed by hexokinase: TREAZ_1115; glucokinase: TREAZ_2753.

[Compounds on the reference map, across all species]
D-Glucose; D-Glucose 6-phosphate; D-Glucose 1-phosphate; myo-Inositol; Streptomycin; dTDP-4-dehydro-beta-L-rhamnose; 2,4,6/3,5-Pentahydroxycyclohexanone; dTDP-glucose; Streptidine 6-phosphate; Streptomycin 6-phosphate; 1-Amino-1-deoxy-scyllo-inositol; Dihydrostreptomycin 6-phosphate; 1-Amino-1-deoxy-scyllo-inositol 4-phosphate; 1-Guanidino-1-deoxy-scyllo-inositol 4-phosphate; 1D-1-Guanidino-3-amino-1,3-dideoxy-scyllo-inositol; dTDP-L-rhamnose; dTDP-L-dihydrostreptose; 1D-myo-Inositol 3-phosphate; 1-Guanidino-1-deoxy-scyllo-inositol; 1D-1-Guanidino-1-deoxy-3-dehydro-scyllo-inositol; O-(1->4)-alpha-L-Dihydrostreptosyl-streptidine 6-phosphate; NDP-N-methyl-L-glucosamine; N1-Amidinostreptamine 6-phosphate; dTDP-4-oxo-6-deoxy-D-glucose

The pathway described above: Streptomycin biosynthesis - Leadbettera azotonutricia
KEGG pathway taz00521
Class: Metabolism > Biosynthesis of other secondary metabolites

Streptomycin is an aminocyclitol-aminoglycoside antibiotic produced by Streptomyces griseus. Streptomycin consists of aminocyclitol (streptidine), 6-deoxyhexose (streptose), and N-methyl-L-glucosamine moieties, which are formed by independent biosynthetic pathways. All of the moieties are derived from D-glucose. The streptidine moiety is synthesized via myo-inositol, which is then oxidized at C-1 and transaminated to give scyllo-inosamine. After phosphorylation, the compound is transamidinated by arginine. The same procedure is repeated at the C-3 position. The streptose moiety is made from D-glucose via a dTDP-glucose pathway. The exact biosynthetic route for the N-methyl-L-glucosamine moiety is unknown, though the biosynthetic gene cluster have been proposed.

[Modules complete in this genome]
  dTDP-L-Rha biosynthesis, Glc-1P => dTDP-L-Rha (M00793)

[Drugs]
  Streptomycin (INN)

[Related pathways]
  Polyketide sugar unit biosynthesis; Neomycin, kanamycin and gentamicin biosynthesis
